RNA polymerase in Halomarina sp. BCD28

Genome GCF_024227715.1 (Euryarchaeota); 10 of 16 orthologous groups present.

- RpoA, DNA-directed RNA polymerase, alpha subunit/40 kD subunit (COG0202): NKG96_RS09805 (WP_254534761.1, 247 aa)
- RpoB, DNA-directed RNA polymerase, beta subunit/140 kD subunit (COG0085): NKG96_RS03700 (WP_254537111.1, 608 aa), NKG96_RS03705 (WP_254537112.1, 521 aa)
- RpoC, DNA-directed RNA polymerase, beta' subunit/160 kD subunit (COG0086): NKG96_RS03690 (WP_254537109.1, 398 aa), NKG96_RS03695 (WP_254537110.1, 984 aa)
- RpoF, DNA-directed RNA polymerase, subunit F (COG1460): NKG96_RS10050 (WP_254534808.1, 118 aa)
- RpoZ, DNA-directed RNA polymerase, subunit K/omega (COG1758): NKG96_RS09775 (WP_254534756.1, 59 aa)
- RPB5, DNA-directed RNA polymerase, subunit H, RpoH/RPB5 (COG2012): NKG96_RS03710 (WP_254537113.1, 76 aa)
- RPB7, DNA-directed RNA polymerase, subunit E'/Rpb7 (COG1095): NKG96_RS16195 (WP_254536211.1, 189 aa)
- RPB9, DNA-directed RNA polymerase, subunit M/Transcription elongation factor TFIIS (COG1594): NKG96_RS05075 (WP_254537385.1, 107 aa), NKG96_RS14295 (WP_254535688.1, 106 aa)
- RPB11, DNA-directed RNA polymerase, subunit L/RPAC2 (COG1761): NKG96_RS07275 (WP_254537855.1, 94 aa)
- RPC10, DNA-directed RNA polymerase, subunit RPC12/RpoP, contains C4-type Zn-finger (COG1996): NKG96_RS04265 (WP_254537230.1, 44 aa)
Not found in this genome: RpoD (COG0568), RpoE (COG1595), RpoE (COG3343), RpoEps (COG5503), RpoN (COG1508), FliA (COG1191)
